A KEGG organism pathway
Organism: Mycolicibacterium wolinskyi str. Jessa 2025
Projected from a reference pathway through KEGG orthologs, so not all of it need apply to this organism.
Only part of this genome's gene assignments is listed here.

## Reactions
* (R)-Methylmalonyl-CoA <=> Succinyl-CoA (R00833, EC 5.4.99.2). Catalysed by methylmalonyl-CoA mutase: scpA (ACOI2T_18910), mutA (ACOI2T_18915).
* Glycine => Ammonia. Glycine + Tetrahydrofolate + NAD+ <=> 5,10-Methylenetetrahydrofolate + Ammonia + CO2 + NADH + H+ (R01221, EC 1.4.1.27). Catalysed by dihydrolipoyl dehydrogenase: lpdA (ACOI2T_31410); glycine cleavage system T protein (aminomethyltransferase): gcvT (ACOI2T_16385).
* Isocitrate => Glyoxylate. Isocitrate <=> Succinate + Glyoxylate (R00479, EC 4.1.3.1). Catalysed by isocitrate/methylisocitrate lyase: aceA (ACOI2T_15755), aceA (ACOI2T_31385).
* N-Formylderivatives => Formate. Formamide + H2O <=> Formate + Ammonia (R00524, EC 3.5.1.49). Catalysed by formamidase: fmdA (ACOI2T_13125).
* N-Formylderivatives => Formate. 10-Formyltetrahydrofolate + H2O <=> Formate + Tetrahydrofolate (R00944, EC 3.5.1.10). Catalysed by formyltetrahydrofolate deformylase: purU (ACOI2T_24815).

The pathway described above: Glyoxylate and dicarboxylate metabolism - Mycolicibacterium wolinskyi str. Jessa 2025
KEGG pathway mwj00630
Class: Metabolism > Carbohydrate metabolism
